Pathway: Arginine and proline metabolism - Tolypothrix sp. PCC 7910
KEGG pathway toq00330
Organism: Tolypothrix sp. PCC 7910 (Prokaryotes > Bacteria > Cyanobacteriota > Tolypothrix)
Derived from the reference map by orthology, which does not show that the pathway is active here.
Class: Metabolism > Amino acid metabolism

[Polyamine biosynthesis, arginine => agmatine => putrescine => spermidine (module M00133, complete in this genome)]
1) L-Arginine => Agmatine. L-Arginine <=> Agmatine + CO2 (R00566, EC 4.1.1.19). Catalysed by arginine decarboxylase: speA (HCG51_22205).
2) Agmatine => Putrescine. Agmatine + H2O <=> Putrescine + Urea (R01157, EC 3.5.3.11). Catalysed by agmatinase: HCG51_20940.
3) New starting compound: S-Adenosyl-L-methionine => S-Adenosylmethioninamine. S-Adenosyl-L-methionine + H+ <=> S-Adenosylmethioninamine + CO2 (R00178, EC 4.1.1.50). Catalysed by S-adenosylmethionine decarboxylase: HCG51_12970.
4) S-Adenosylmethioninamine + Putrescine => Spermidine. S-Adenosylmethioninamine + Putrescine <=> 5'-Methylthioadenosine + Spermidine (R01920, EC 2.5.1.16). Catalysed by spermidine synthase: HCG51_12955.

[Proline biosynthesis, glutamate => proline (module M00015, complete in this genome)]
1) L-Glutamate => L-Glutamyl 5-phosphate. ATP + L-Glutamate <=> ADP + L-Glutamyl 5-phosphate (R00239, EC 2.7.2.11). Catalysed by glutamate 5-kinase: proB (HCG51_09250).
2) L-Glutamyl 5-phosphate => L-Glutamate 5-semialdehyde. L-Glutamate 5-semialdehyde + Orthophosphate + NADP+ <=> L-Glutamyl 5-phosphate + NADPH + H+ (R03313, EC 1.2.1.41). Catalysed by glutamate-5-semialdehyde dehydrogenase: HCG51_07675, HCG51_19345.
3) L-Glutamate 5-semialdehyde <=> (S)-1-Pyrroline-5-carboxylate. L-Glutamate 5-semialdehyde <=> (S)-1-Pyrroline-5-carboxylate + H2O (R03314). Non-enzymatic.
4) (S)-1-Pyrroline-5-carboxylate <=> L-Proline. L-Proline + NADP+ <=> (S)-1-Pyrroline-5-carboxylate + NADPH + H+ (R01251, EC 1.5.1.2). Catalysed by pyrroline-5-carboxylate reductase: proC (HCG51_08115).

[Proline degradation, proline => glutamate (module M00970, complete in this genome)]
1) L-Proline => (S)-1-Pyrroline-5-carboxylate. L-Proline + Quinone <=> (S)-1-Pyrroline-5-carboxylate + Hydroquinone (R01253, EC 1.5.5.2). Catalysed by RHH-type transcriptional regulator, proline utilization regulon repressor / proline dehydrogenase / delta 1-pyrroline-5-carboxylate dehydrogenase: pruA (HCG51_31365).
2) (S)-1-Pyrroline-5-carboxylate <=> L-Glutamate 5-semialdehyde. L-Glutamate 5-semialdehyde <=> (S)-1-Pyrroline-5-carboxylate + H2O (R03314). Non-enzymatic.
3) L-Glutamate 5-semialdehyde => L-Glutamate. L-Glutamate 5-semialdehyde + NADP+ + H2O <=> L-Glutamate + NADPH + H+ (R13148, EC 1.2.1.88). Catalysed by RHH-type transcriptional regulator, proline utilization regulon repressor / proline dehydrogenase / delta 1-pyrroline-5-carboxylate dehydrogenase: pruA.

[Further reactions]
* N4-Acetylaminobutanal => 4-Acetamidobutanoate. N4-Acetylaminobutanal + NAD+ + H2O <=> 4-Acetamidobutanoate + NADH + H+ (R05050, EC 1.2.1.3). Catalysed by aldehyde dehydrogenase (NAD+): HCG51_09155, HCG51_09625.
* (S)-1-Pyrroline-5-carboxylate <=> L-Proline. L-Proline + NAD+ <=> (S)-1-Pyrroline-5-carboxylate + NADH + H+ (R01248, EC 1.5.1.2). Catalysed by pyrroline-5-carboxylate reductase: proC.
* L-Arginine => L-Ornithine. L-Arginine + 2 H2O <=> L-Ornithine + CO2 + 2 Ammonia (R13308, EC 3.5.3.27). Catalysed by arginine dihydrolase / ornithine cyclodeaminase: HCG51_21760.
* 4-Guanidinobutanamide => 4-Guanidinobutanoate. 4-Guanidinobutanamide + H2O <=> 4-Guanidinobutanoate + Ammonia (R03180, EC 3.5.1.4). Catalysed by amidase: HCG51_17420.
* 4-Aminobutyraldehyde => 4-Aminobutanoate. 4-Aminobutyraldehyde + NADP+ + H2O <=> 4-Aminobutanoate + NADPH + H+ (R01986, EC 1.2.1.3). Catalysed by aldehyde dehydrogenase (NAD+): HCG51_09155, HCG51_09625.
* 4-Aminobutyraldehyde => 4-Aminobutanoate. 4-Aminobutyraldehyde + NAD+ + H2O <=> 4-Aminobutanoate + NADH + H+ (R02549, EC 1.2.1.3). Catalysed by aldehyde dehydrogenase (NAD+): HCG51_09155, HCG51_09625.
* Creatinine <=> Creatine. Creatinine + H2O <=> Creatine (R01884, EC 3.5.2.10). Catalysed by creatinine amidohydrolase: HCG51_20200, HCG51_31100.
* Creatinine => N-Methylhydantoin. Creatinine + H2O <=> N-Methylhydantoin + Ammonia (R02922, EC 3.5.4.21). Catalysed by cytosine/creatinine deaminase: HCG51_29515.
* N-Methylhydantoin <=> N-Carbamoylsarcosine. ATP + N-Methylhydantoin + 2 H2O <=> ADP + Orthophosphate + N-Carbamoylsarcosine (R03187, EC 3.5.2.14). Catalysed by N-methylhydantoinase B: HCG51_23480.
* L-Glutamate 5-semialdehyde => L-Glutamate. L-Glutamate 5-semialdehyde + NAD+ + H2O <=> L-Glutamate + NADH + H+ (R00245, EC 1.2.1.88). Catalysed by RHH-type transcriptional regulator, proline utilization regulon repressor / proline dehydrogenase / delta 1-pyrroline-5-carboxylate dehydrogenase: pruA.
* (S)-1-Pyrroline-5-carboxylate => L-Glutamate. (S)-1-Pyrroline-5-carboxylate + NAD+ + 2 H2O <=> L-Glutamate + NADH + H+ (R00707, EC 1.2.1.88). Catalysed by RHH-type transcriptional regulator, proline utilization regulon repressor / proline dehydrogenase / delta 1-pyrroline-5-carboxylate dehydrogenase: pruA.
* L-1-Pyrroline-3-hydroxy-5-carboxylate => Hydroxyproline. Hydroxyproline + NAD+ <=> L-1-Pyrroline-3-hydroxy-5-carboxylate + NADH + H+ (R03291, EC 1.5.1.2). Catalysed by pyrroline-5-carboxylate reductase: proC.
* L-1-Pyrroline-3-hydroxy-5-carboxylate => Hydroxyproline. Hydroxyproline + NADP+ <=> L-1-Pyrroline-3-hydroxy-5-carboxylate + NADPH + H+ (R03293, EC 1.5.1.2). Catalysed by pyrroline-5-carboxylate reductase: proC.
* L-4-Hydroxyglutamate semialdehyde => L-erythro-4-Hydroxyglutamate. L-erythro-4-Hydroxyglutamate + NADH + H+ <=> L-4-Hydroxyglutamate semialdehyde + NAD+ + H2O (R05051, EC 1.2.1.88). Catalysed by RHH-type transcriptional regulator, proline utilization regulon repressor / proline dehydrogenase / delta 1-pyrroline-5-carboxylate dehydrogenase: pruA.
* L-erythro-4-Hydroxyglutamate => (4R)-4-Hydroxy-2-oxoglutarate. L-erythro-4-Hydroxyglutamate + 2-Oxoglutarate <=> (4R)-4-Hydroxy-2-oxoglutarate + L-Glutamate (R05052, EC 2.6.1.1). Catalysed by aspartate aminotransferase: HCG51_28050.
* L-1-Pyrroline-3-hydroxy-5-carboxylate => L-erythro-4-Hydroxyglutamate. L-1-Pyrroline-3-hydroxy-5-carboxylate + NAD+ + 2 H2O <=> L-erythro-4-Hydroxyglutamate + NADH + H+ (R04444, EC 1.2.1.88). Catalysed by RHH-type transcriptional regulator, proline utilization regulon repressor / proline dehydrogenase / delta 1-pyrroline-5-carboxylate dehydrogenase: pruA.
* L-1-Pyrroline-3-hydroxy-5-carboxylate => L-erythro-4-Hydroxyglutamate. L-1-Pyrroline-3-hydroxy-5-carboxylate + NADP+ + 2 H2O <=> L-erythro-4-Hydroxyglutamate + NADPH + H+ (R04445, EC 1.2.1.88). Catalysed by RHH-type transcriptional regulator, proline utilization regulon repressor / proline dehydrogenase / delta 1-pyrroline-5-carboxylate dehydrogenase: pruA.
* L-Ornithine <=> L-Proline. L-Ornithine <=> L-Proline + Ammonia (R00671, EC 4.3.1.12). Catalysed by arginine dihydrolase / ornithine cyclodeaminase: HCG51_21760.
* Peptide => L-Proline. Peptide + H2O <=> L-Proline + Peptide (R00135, EC 3.4.11.5). Catalysed by proline iminopeptidase: pip (HCG51_24395).

[Modules complete in this genome]
* Polyamine biosynthesis, arginine => agmatine => putrescine => spermidine (M00133)
* Proline biosynthesis, glutamate => proline (M00015)
* Proline degradation, proline => glutamate (M00970)
